Protein modification > phosphorylation > protein serine/threonine phosphatase superfamily > PPP Fe-Zn-dependent phosphatase families
Vaccinium macrocarpon, MapMan bin assignment (PLAZA 5.0)

Identifier: 18.4.25.1
Parent bin: Protein modification > phosphorylation > protein serine/threonine phosphatase superfamily
Child terms with annotated genes: Protein modification > phosphorylation > protein serine/threonine phosphatase superfamily > PPP Fe-Zn-dependent phosphatase families > PP1-class phosphatase (8); Protein modification > phosphorylation > protein serine/threonine phosphatase superfamily > PPP Fe-Zn-dependent phosphatase families > PP2A-class  phosphatase complexes (17); Protein modification > phosphorylation > protein serine/threonine phosphatase superfamily > PPP Fe-Zn-dependent phosphatase families > PP4-class phosphatase complex (2); Protein modification > phosphorylation > protein serine/threonine phosphatase superfamily > PPP Fe-Zn-dependent phosphatase families > PP5-class phosphatase (1); Protein modification > phosphorylation > protein serine/threonine phosphatase superfamily > PPP Fe-Zn-dependent phosphatase families > PP7-class phosphatase (5); Protein modification > phosphorylation > protein serine/threonine phosphatase superfamily > PPP Fe-Zn-dependent phosphatase families > PPKL-class phosphatase (BSU/BSL) (4); Protein modification > phosphorylation > protein serine/threonine phosphatase superfamily > PPP Fe-Zn-dependent phosphatase families > Shewanella-like phosphatase (SLP) (2)

Protein modification > phosphorylation > protein serine/threonine phosphatase superfamily > PPP Fe-Zn-dependent phosphatase families > PP1-class phosphatase (8):
vmacro13978, vmacro15437, vmacro10354, vmacro10207, vmacro03022, vmacro07026, vmacro19697, vmacro08959

Protein modification > phosphorylation > protein serine/threonine phosphatase superfamily > PPP Fe-Zn-dependent phosphatase families > PP2A-class  phosphatase complexes (17):
vmacro01211 vmacro04221 vmacro05922 vmacro07312 vmacro07999 vmacro08109 vmacro10245 vmacro10252 vmacro10368 vmacro10543 vmacro11119 vmacro12174 vmacro16994 vmacro18817 vmacro19406 vmacro19988 vmacro20676

Protein modification > phosphorylation > protein serine/threonine phosphatase superfamily > PPP Fe-Zn-dependent phosphatase families > PP4-class phosphatase complex (2):
vmacro08064, vmacro02505

Protein modification > phosphorylation > protein serine/threonine phosphatase superfamily > PPP Fe-Zn-dependent phosphatase families > PP5-class phosphatase (1):
vmacro12438

Protein modification > phosphorylation > protein serine/threonine phosphatase superfamily > PPP Fe-Zn-dependent phosphatase families > PP7-class phosphatase (5):
- vmacro20274
- vmacro11356
- vmacro20272
- vmacro16980
- vmacro07498

Protein modification > phosphorylation > protein serine/threonine phosphatase superfamily > PPP Fe-Zn-dependent phosphatase families > PPKL-class phosphatase (BSU/BSL) (4):
- vmacro03953
- vmacro03952
- vmacro02519
- vmacro14318

Protein modification > phosphorylation > protein serine/threonine phosphatase superfamily > PPP Fe-Zn-dependent phosphatase families > Shewanella-like phosphatase (SLP) (2):
vmacro02922, vmacro00689
